L-phenylalanine biosynthesis in Gluconacetobacter diazotrophicus PA1 5

Class: Amino-acid biosynthesis. Proteins placed by automatic annotation (unreviewed entries).

Sub-pathway: phenylpyruvate from prephenate
Step 1 of 1: prephenate dehydratase (EC 4.2.1.51). Genes: pheA (GDI1878, A9HIV9)
  prephenate + H(+) = 3-phenylpyruvate + CO2 + H2O [RHEA:21648]
